A KEGG organism pathway
Organism: Actinomyces marmotae (Prokaryotes > Bacteria > Actinomycetota > Actinomyces)
Projected from a reference pathway through KEGG orthologs, so not all of it need apply to this organism.

Reactions:
* L-Asparagine => L-Aspartate. L-Asparagine + H2O <=> L-Aspartate + Ammonia (R00485, EC 3.5.1.1). Catalysed by L-asparaginase: HPC72_00910.
* Glycine <=> L-Serine. 5,10-Methylenetetrahydrofolate + Glycine + H2O <=> Tetrahydrofolate + L-Serine (R00945, EC 2.1.2.1). Catalysed by glycine hydroxymethyltransferase: HPC72_02995.

Compounds on the reference map, across all species:
Ammonia; Glycine; L-Aspartate; L-Serine; L-Phenylalanine; L-Tyrosine; L-Cysteine; L-Asparagine; L-Valine; Glutamate; L-Isoleucine; Formamide; Mandelonitrile; Prunasin; Hydrogen cyanide; Alanine; Linamarin; 3-Cyano-L-alanine; Acetone cyanohydrin; N-Hydroxy-L-tyrosine; (E)-2-Methylpropanal oxime; (S)-4-Hydroxymandelonitrile; (E)-4-Hydroxyphenylacetaldoxime; Dhurrin; 3-Aminopropiononitrile; gamma-Glutamyl-beta-cyanoalanine; alpha-Aminopropiononitrile; gamma-Amino-gamma-cyanobutanoate; gamma-Glutamyl-beta-aminopropiononitrile; Amygdalin; Lotaustralin; N,N-Dihydroxy-L-tyrosine; Phenylacetonitrile; (Z)-Phenylacetaldehyde oxime; (2R)-2-Hydroxy-2-methylbutanenitrile; (E)-2-Methylbutanal oxime; N-Hydroxy-L-phenylalanine; (E)-Phenylacetaldoxime; N,N-Dihydroxy-L-phenylalanine; N-Hydroxy-L-isoleucine; N,N-Dihydroxy-L-isoleucine; (Z)-2-Methylbutanal oxime; N-Hydroxy-L-valine; N,N-Dihydroxy-L-valine; (Z)-2-Methylpropanal oxime

Name of this pathway: Cyanoamino acid metabolism - Actinomyces marmotae
KEGG pathway amam00460
Class: Metabolism > Metabolism of other amino acids

Related pathways:
* Alanine, aspartate and glutamate metabolism; Glycine, serine and threonine metabolism; Cysteine and methionine metabolism; Valine, leucine and isoleucine biosynthesis; Tyrosine metabolism; Phenylalanine metabolism; beta-Alanine metabolism; Selenocompound metabolism; D-Amino acid metabolism; Glutathione metabolism; Nitrogen metabolism
